MapMan bin: Coenzyme metabolism > FMN/FAD biosynthesis > pyrimidine reductase (PyrR)
Species: Cardamine hirsuta
Database: MapMan bin assignment (PLAZA 5.0)
Identifier: 7.10.5
Parent bin: Coenzyme metabolism > FMN/FAD biosynthesis

Genes assigned to this bin (1):
- CARHR156030
